Citric acid cycle in Actinomyces massiliensis F0489
Subsystem of AGORA2 Actinomyces massiliensis F0489, a genome-scale metabolic model of Actinomyces massiliensis F0489, version 2.01. It holds 17 reactions and 9 genes.

1. aconitase (half-reaction A, Citrate hydro-lyase), EC 4.2.1.3
   Citrate <=> cis-Aconitate + H2O  (cytosol)
   Genes: unknown gene and HMPREF1318_RS05395
   MetaNetX MNXR443

2. aconitase (half-reaction B, Isocitrate hydro-lyase), EC 4.2.1.3
   cis-Aconitate + H2O <=> Isocitrate  (cytosol)
   Genes: unknown gene and HMPREF1318_RS05395
   MetaNetX MNXR30609

3. isocitrate dehydrogenase NAD, EC 1.1.1.41
   Isocitrate + NAD+ <=> 2-Oxoglutarate + CO2 + NADH  (cytosol)
   MetaNetX MNXR31728

4. isocitrate dehydrogenase (NADP), EC 1.1.1.42
   Isocitrate + NADP+ <=> 2-Oxoglutarate + CO2 + NADPH  (cytosol)

5. 2-oxoglutarate dehydrogenase, EC 1.2.4.2
   2-Oxoglutarate + H+ + Thiamine diphosphate => 3-Carboxy-1-hydroxypropyl-ThPP + CO2  (cytosol)
   Genes: HMPREF1318_RS14475
   MetaNetX MNXR70375

6. 3-Carboxy-1-hydroxypropyl-ThPP:lipoamide, EC 1.2.4.2
   3-Carboxy-1-hydroxypropyl-ThPP + lipoamide <=> S-Succinyldihydrolipoamide + Thiamine diphosphate  (cytosol)
   Genes: HMPREF1318_RS14475
   MetaNetX MNXR79613

7. Oxaloacetate synthase, reversible, EC 2.3.3.1, 2.3.3.3, 4.1.3.7
   Citrate + CoA + H+ <=> Acetyl-CoA + H2O + Oxaloacetate  (cytosol)
   Genes: HMPREF1318_RS07745
   MetaNetX MNXR1298

8. Malate Dehydrogenase, EC 1.1.1.299, 1.1.1.37
   L-malate + NAD+ <=> H+ + NADH + Oxaloacetate  (cytosol)
   Genes: HMPREF1318_RS04360
   Rhea 21435; KEGG R00342; MetaNetX MNXR101439

9. phosphoenolpyruvate carboxykinase, EC 4.1.1.49
   ATP + Oxaloacetate <=> ADP + CO2 + Phosphoenolpyruvate  (cytosol)
   MetaNetX MNXR4383

10. succinate dehyrdogenase, EC 1.3.99.1
   FADH2 + Ubiquinone-8 <=> FAD + Ubiquinol-8  (cytosol)
   Genes: HMPREF1318_RS06895 and HMPREF1318_RS06890
   MetaNetX MNXR84240

11. fumarate reductase, EC 1.3.99.1
   Fumarate + Menaquinol 8 => Menaquinone 8 + Succinate  (cytosol)
   Genes: HMPREF1318_RS06890 or (HMPREF1318_RS06890 and HMPREF1318_RS06895)
   MetaNetX MNXR26704

12. succinate dehydrogenase, EC 1.3.5.2
   FAD + Succinate <=> FADH2 + Fumarate  (cytosol)
   Genes: HMPREF1318_RS06895 and HMPREF1318_RS06890 and unknown gene
   MetaNetX MNXR82874

13. fumarate reductase, EC 1.3.99.1
   2-Demethylmenaquinol 8 + Fumarate => 2-Demethylmenaquinone 8 + Succinate  (cytosol)
   Genes: HMPREF1318_RS06890 or (HMPREF1318_RS06890 and HMPREF1318_RS06895)
   MetaNetX MNXR69006

14. succinate dehydrogenase (irreversible), EC 1.3.5.2
   Ubiquinone-8 + Succinate => Fumarate + Ubiquinol-8  (cytosol)
   Genes: HMPREF1318_RS06890 or (HMPREF1318_RS06890 and HMPREF1318_RS06895)
   MetaNetX MNXR69008

15. fumarate reductase, EC 1.3.99.1
   Fumarate + Ubiquinol-8 => Ubiquinone-8 + Succinate  (cytosol)

16. succinyl-CoA synthetase (ADP-forming), EC 6.2.1.5
   ATP + CoA + Succinate <=> ADP + phosphate + Succinyl-CoA  (cytosol)
   Genes: HMPREF1318_RS12180 and HMPREF1318_RS12175
   MetaNetX MNXR4958

17. Fumarase, EC 4.2.1.2
   Fumarate + H2O <=> L-malate  (cytosol)
   Genes: HMPREF1318_RS01820
   Rhea 12463; KEGG R01082; MetaNetX MNXR99705